Organism: Salinispora tropica CNB-440, genome GCF_000016425.1 (Actinomycetota); 13 of 16 orthologous groups of one pathway present.

- GltA, Citrate synthase (COG0372; EC 2.3.3.16): STROP_RS02140 (WP_011904342.1, 368 aa), STROP_RS10750 (WP_011906017.1, 427 aa)
- AcnA, Aconitase A (COG1048; EC 4.2.1.3): STROP_RS15330 (WP_018831097.1, 949 aa)
- Icd, Isocitrate dehydrogenase (COG0538; EC 1.1.1.42): STROP_RS19075 (WP_012014999.1, 404 aa)
- LeuB, Isocitrate dehydrogenase (COG0473; EC 1.1.1.42): STROP_RS06240 (WP_028565384.1, 343 aa)
- SucA, 2-oxoglutarate dehydrogenase complex, dehydrogenase (E1) component (COG0567; EC 1.2.4.2): STROP_RS18545 (WP_043535666.1, 1248 aa)
- SucD, Succinyl-CoA synthetase, alpha subunit (COG0074; EC 6.2.1.5): STROP_RS19175 (WP_012015018.1, 295 aa)
- SucC, Succinyl-CoA synthetase, beta subunit (COG0045; EC 6.2.1.5): STROP_RS19180 (WP_012015019.1, 392 aa)
- SdhA, Succinate dehydrogenase, flavoprotein subunit (COG1053; EC 1.3.5.1): STROP_RS08620 (WP_011905604.1, 643 aa), STROP_RS13225 (WP_012013854.1, 549 aa), STROP_RS13455 (WP_080516637.1, 534 aa), STROP_RS13460 (WP_012013901.1, 557 aa), STROP_RS18945 (WP_012014974.1, 637 aa)
- SdhB/FrdB, Succinate dehydrogenase, Fe-S protein subunit (COG0479; EC 1.3.5.1): STROP_RS08615 (WP_011905603.1, 251 aa), STROP_RS18950 (WP_012014975.1, 366 aa)
- TtdA, Fumarate hydratase class I, N-terminal domain (COG1951; EC 4.2.1.2): STROP_RS21410 (WP_026275288.1, 555 aa)
- FumA, Fumarate hydratase class I, C-terminal domain (COG1838; EC 4.2.1.2): STROP_RS21410 (WP_026275288.1, 555 aa)
- FumC, Fumarase hydratase, class II (COG0114; EC 4.2.1.2): STROP_RS21400 (WP_012015435.1, 466 aa)
- Mdh, Malate dehydrogenase (COG0039; EC 1.1.1.37): STROP_RS19080 (WP_012015000.1, 316 aa)
Not found in this genome: AcnB (COG1049), IcdM (COG2838), AllD (COG2055)

Pathway or system: TCA cycle.
